A KEGG organism pathway
Organism: Campylobacter rectus (Prokaryotes > Bacteria > Campylobacterota > Campylobacter)
Derived from the reference map by orthology, which does not show that the pathway is active here.

## Reactions
- 3-Chloro-2-methyldienelactone => 3-Chloro-2-methylmaleylacetate. 3-Chloro-2-methyldienelactone + H2O <=> 3-Chloro-2-methylmaleylacetate (R09220, EC 3.1.1.45). Catalysed by carboxymethylenebutenolidase: CRECT_1630.
- 2-Chloro-5-methyl-cis-dienelactone => 2-Chloro-5-methylmaleylacetate. 2-Chloro-5-methyl-cis-dienelactone + H2O <=> 2-Chloro-5-methylmaleylacetate (R09222, EC 3.1.1.45). Catalysed by carboxymethylenebutenolidase: CRECT_1630.

This pathway is Toluene degradation - Campylobacter rectus.
KEGG pathway crx00623
Class: Metabolism > Xenobiotics biodegradation and metabolism
